# PI3K-Akt signaling pathway - Cervus canadensis (wapiti)
KEGG pathway ccad04151
Organism: Cervus canadensis (wapiti) (Eukaryotes > Animals > Mammals > Artiodactyla)
Genes are placed on KEGG's reference pathway by orthology. The organism may not use every step.
Class: Environmental Information Processing > Signal transduction

The phosphatidylinositol 3' -kinase(PI3K)-Akt signaling pathway is activated by many types of cellular stimuli or toxic insults and regulates fundamental cellular functions such as transcription, translation, proliferation, growth, and survival. The binding of growth factors to their receptor tyrosine kinase (RTK) or G protein-coupled receptors (GPCR) stimulates class Ia and Ib PI3K isoforms, respectively. PI3K catalyzes the production of phosphatidylinositol-3,4,5-triphosphate (PIP3) at the cell membrane. PIP3 in turn serves as a second messenger that helps to activate Akt. Once active, Akt can control key cellular processes by phosphorylating substrates involved in apoptosis, protein synthesis, metabolism, and cell cycle.

Interactions and regulation (reference wiring, genes placed by orthology):
Key: -> activation, -| inhibition, => induced expression, =| repressed expression, --- binding, -+- dissociation, ..> indirect effect, -/- lost interaction, ... state change.
AMP -> PRKAA2/PRKAA1
PRKAA2/PRKAA1 -> the complex of TSC2 + TSC1
the complex of TSC2 + TSC1 -| RHEB
RHEB -> the complex of RPTOR + MTOR + MLST8
the complex of RPTOR + MTOR + MLST8 -| EIF4EBP1 (phosphorylation)
EIF4EBP1 -| EIF4E/EIF4E2/EIF4E1B
DDIT4 -> the complex of TSC2 + TSC1 (indirect effect)
MTOR -> RPS6KB2/RPS6KB1 (phosphorylation)
RPS6KB2/RPS6KB1 -> EIF4B/122454541 [EIF4B]; RPS6 group (RPS6, 122421346 [RP-S6e], 122423142 [RP-S6e], 122425446 [RP-S6e], 122425560 [RP-S6e], 122425744 [RP-S6e], 122433037 [RP-S6e], 122434130 [RP-S6e], 122439570 [RP-S6e], 122439586 [RP-S6e], 122440004 [RP-S6e], 122444818 [RP-S6e], 122447131 [RP-S6e], 122453193 [RP-S6e], 122454463 [RP-S6e]) (phosphorylation)
EGF group (EGF, TGFA, EREG, AREG, FGF1, FGF2, FGF6, FGF5, FGF3, FGF4, FGF17, FGF20, FGF16, FGF7, FGF8, FGF9, FGF10, FGF18, FGF19, FGF21, FGF23, NGF, BDNF, NTF3, NTF4, INS, IGF1, IGF2, PDGFA, PDGFD, PDGFC, CSF1, KITLG, FLT3LG, VEGFA, VEGFB, PGF, VEGFC, VEGFD, HGF, ANGPT1, ANGPT2, ANGPT4, EFNA1, EFNA3, EFNA4, EFNA5, EFNA2, GDNF, NRTN, ARTN, PSPN) -> EGFR group (EGFR, ERBB3, ERBB4, FGFR1, FGFR2, FGFR3, FGFR4, NGFR, NTRK1, NTRK2, INSR, IGF1R, PDGFRA, PDGFRB, CSF1R, KIT, FLT3, FLT1, FLT4, KDR, MET, TEK, EPHA2, RET, 122442295 [FGFR3], 122453090 [RET])
EGFR group -> GRB2; IRS1
GRB2 -> SOS1/SOS2
SOS1/SOS2 -> HRAS group (HRAS, KRAS, NRAS, 122446047 [KRAS])
HRAS group -> RAF1; PIK3CA group (PIK3CA, PIK3CD, PIK3R3, PIK3R2, PIK3R1, 122445271 [PIK3CA_B_D])
RAF1 -> MAP2K1 group (MAP2K1, 122440231 [MAP2K2], 122440910 [MAP2K2], 122446062 [MAP2K2]) (phosphorylation)
MAP2K1 group -> MAPK3/MAPK1/122447261 [ERK] (phosphorylation)
PIK3CA group -> Phosphatidylinositol-3,4,5-trisphosphate
Phosphatidylinositol-3,4,5-trisphosphate -> PDPK1; AKT2/AKT3/AKT1
PDPK1 -> RPS6KB2/RPS6KB1; PRKCA; PKN1/PKN2/PKN3; SGK1/SGK2/122450994 [SGK3]; AKT2/AKT3/AKT1 (phosphorylation)
AKT2/AKT3/AKT1 -> CREB1 group (CREB1, ATF2, ATF4, CREB3L4, CREB3L2, CREB3L3, CREB3L1, CREB3, CREB5, ATF6B, 122444829 [ATF4]); IKBKG/CHUK/IKBKB; 122427080 [MDM2] (phosphorylation)
AKT2/AKT3/AKT1 -| RAF1; GSK3B; CDKN1A; CDKN1B; FOXO3; BAD; CASP9; the complex of TSC2 + TSC1; NR4A1 (phosphorylation)
AKT2/AKT3/AKT1 is linked to BRCA1 (relation type not given)
GSK3B -| GYS1/GYS2; MYC; CCND1 (phosphorylation)
CDKN1B -| the complex of CDK2/CDK4/CDK6 + CCND1 group (CCND1, CCND2, CCND3, CCNE1, CCNE2)
CDKN1A -| the complex of CDK2/CDK4/CDK6 + CCND1 group
BAD -| BCL2L1/122441342 [BCL2L1]/122449331 [BCL2L1]; BCL2
FOXO3 => CDKN1B; RBL2; PCK2/PCK1; G6PC3/G6PC1/G6PC2; FASLG; BCL2L11
NR4A1 -| RXRA; BCL2
IKBKG/CHUK/IKBKB -> NFKB1/RELA (indirect effect)
NFKB1/RELA => BCL2L1/122441342 [BCL2L1]/122449331 [BCL2L1]; MYB
CREB1 group => BCL2; MCL1
122427080 [MDM2] -| TP53
IRS1 -> PIK3CA group
TLR2/TLR4 -> RAC1/122448567 [RAC1]
RAC1/122448567 [RAC1] -> PIK3CA group
PPP2CB group (PPP2CB, PPP2CA, PPP2R1A, PPP2R1B, PPP2R2C, PPP2R2A, PPP2R2B, PPP2R3A, PPP2R3C, PPP2R5D, PPP2R5B, PPP2R5E, PPP2R5A, PPP2R5C, 122435910 [PPP2R1], 122429249 [PPP2R2], 122434723 [PPP2R3], 122454175 [PPP2R3]) -| AKT2/AKT3/AKT1 (dephosphorylation)
OSM group (OSM, IL2, IL6, IL4, IL7, EPO, 122439621 [GH], 122429197 [PRL], 122429220 [PRL], 122429221 [PRL], 122429565 [PRL], 122429567 [PRL], 122429568 [PRL], 122429569 [PRL], 122429627 [PRL], 122429646 [PRL], 122429670 [PRL], 122429675 [PRL], 122429699 [PRL], 122429740 [PRL], 122429741 [PRL], 122429742 [PRL], 122429748 [PRL], 122429749 [PRL], 122429770 [PRL], 122429797 [PRL], 122429800 [PRL], 122429823 [PRL], 122429838 [PRL], 122439278 [IL3], 122452950 [IFNA], 122452998 [IFNA], 122452999 [IFNA], 122453000 [IFNA], 122453001 [IFNA], 122453141 [IFNA], 122453310 [IFNA], 122453350 [IFNA], 122453394 [IFNB], 122453395 [IFNB], 122453396 [IFNB], 122453397 [IFNB], 122453398 [IFNB], 122453400 [IFNB]) -> the complex of GHR group (GHR, PRLR, OSMR, IL2RA, IL2RB, IL2RG, IL3RA, IL6R, IL4R, IL7R, IFNAR1, IFNAR2, EPOR, CSF3R, 122423666 [IL2RB]) + JAK1/JAK2/JAK3
the complex of CD19 + PIK3AP1 -> PIK3CA group
SYK -> CD19 (phosphorylation)
JAK1/JAK2/JAK3 -> PIK3CA group
THEM4 -| AKT2/AKT3/AKT1
VWF group (VWF, THBS1, THBS3, THBS2, COMP, THBS4, LAMC1, LAMB1, LAMA1, LAMA2, FN1, COL1A2, COL1A1, COL2A1, COL4A3, COL4A4, COL4A6, COL4A5, COL4A2, COL4A1, COL6A3, COL6A1, COL6A2, COL6A6, COL6A5, COL9A1, COL9A2, COL9A3, LAMA3, LAMA5, LAMA4, LAMB3, LAMB4, LAMC2, LAMC3, CHAD, RELN, SPP1, VTN, TNXB, TNC, TNR, TNN, IBSP, 122424462 [LAMB2], 122424593 [LAMB2]) -> the complex of ITGA2B group (ITGA2B, ITGA1, ITGA2, ITGA3, ITGA4, ITGA5, ITGA6, ITGAV, ITGA7, ITGA8, ITGA9, ITGA10, ITGA11) + ITGB1 group (ITGB1, ITGB3, ITGB4, ITGB5, ITGB6, ITGB7, ITGB8) + PTK2
PTK2 -> PIK3CA group
MAGI1/MAGI2 -> PTEN
PTEN -| Phosphatidylinositol-3,4,5-trisphosphate (dephosphorylation)
the complex of HSP90AB1 group (HSP90AB1, HSP90AA1, HSP90B1, 122421313 [HSP90A], 122427662 [HSP90A], 122435267 [HSP90B]) + CDC37 -> AKT2/AKT3/AKT1
CRTC2 -> AKT2/AKT3/AKT1 (phosphorylation)
PHLPP2/PHLPP1 -| AKT2/AKT3/AKT1 (dephosphorylation)
TCL1A/TCL1B/MTCP1 -> AKT2/AKT3/AKT1
YWHAQ group (YWHAQ, YWHAB, YWHAZ, YWHAE, YWHAH, YWHAG, 122421214 [YWHAB_Q_Z], 122435407 [YWHAB_Q_Z], 122435408 [YWHAB_Q_Z], 122445227 [YWHAB_Q_Z], 122453072 [YWHAB_Q_Z], 122453073 [YWHAB_Q_Z], 122453084 [YWHAB_Q_Z], 122453085 [YWHAB_Q_Z], 122453372 [YWHAB_Q_Z], 122453373 [YWHAB_Q_Z]) -| FOXO3; BAD
the complex of GNB1 group (GNB1, GNB2, GNB3, GNB4, GNB5, GNG2, GNG3, GNG4, GNG5, GNG7, GNG8, GNG10, GNG11, GNG13, GNGT2, 122452408 [GNG5], 122453895 [GNG5]) + F2R group (F2R, CHRM1, CHRM2, LPAR1, LPAR2, LPAR3, LPAR4, LPAR5, LPAR6) -> PIK3CG/PIK3R5/PIK3R6
PIK3CG/PIK3R5/PIK3R6 -> Phosphatidylinositol-3,4,5-trisphosphate

Genes:
TCL1A (122419720): T-cell leukemia/lymphoma protein 1A [K10167]
FLT3LG (122420110): fms-related tyrosine kinase 3 ligand isoform X1 [K05454]
RBL2 (122420237): retinoblastoma-like protein 2 [K16332]
AKT2 (122420500): RAC-beta serine/threonine-protein kinase [K04456; EC 2.7.11.1]
YWHAH (122420551): 14-3-3 protein eta [K16198]
PPP2R1A (122420615): serine/threonine-protein phosphatase 2A 65 kDa regulatory subunit A alpha isoform isoform X1 [K03456]
PHLPP2 (122420797): PH domain leucine-rich repeat-containing protein phosphatase 2 [K16340; EC 3.1.3.16]
NTF4 (122420963): neurotrophin-4 [K12457]
OSM (122421029): oncostatin-M isoform X1 [K05418]
GYS1 (122421031): glycogen [starch] synthase, muscle isoform X1 [K00693; EC 2.4.1.11]
122421214: 14-3-3 protein zeta/delta-like [K16197]
122421313: heat shock protein HSP 90-alpha-like [K04079]
122421346: 40S ribosomal protein S6-like [K02991]
CCNE1 (122421575): G1/S-specific cyclin-E1 isoform X1 [K06626]
FGF21 (122421659): fibroblast growth factor 21 [K22429]
GNG8 (122421672): guanine nucleotide-binding protein G(I)/G(S)/G(O) subunit gamma-8 isoform X1 [K04544]
NFKB1 (122422050): nuclear factor NF-kappa-B p105 subunit isoform X1 [K02580]
EGF (122422171): LOW QUALITY PROTEIN: pro-epidermal growth factor [K04357]
IBSP (122422237): integrin binding sialoprotein [K06253]
SPP1 (122422253): osteopontin [K06250]
EIF4E (122422342): eukaryotic translation initiation factor 4E isoform X1 [K03259]
COL9A1 (122422566): collagen alpha-1(IX) chain [K08131]
LAMA4 (122422681): laminin subunit alpha-4 isoform X1 [K06241]
FOXO3 (122422901): forkhead box protein O3 isoform X1 [K09408]
ATF4 (122423084): cyclic AMP-dependent transcription factor ATF-4 [K04374]
122423142: 40S ribosomal protein S6-like [K02991]
VWF (122423250): von Willebrand factor [K03900]
IGF1 (122423293): insulin-like growth factor I isoform X1 [K05459]
HSP90B1 (122423312): endoplasmin [K09487]
IL2RB (122423665): interleukin-2 receptor subunit beta isoform X1 [K05069]
122423666: interleukin-2 receptor subunit beta-like [K05069]
CDKN1B (122423697): cyclin-dependent kinase inhibitor 1B [K06624]
LPAR5 (122423815): lysophosphatidic acid receptor 5 [K08390]
KRAS (122423876): GTPase KRas isoform X1 [K07827]
GYS2 (122423919): glycogen [starch] synthase, liver isoform X1 [K00693; EC 2.4.1.11]
GNB3 (122423970): guanine nucleotide-binding protein G(I)/G(S)/G(T) subunit beta-3 isoform X1 [K07825]
CCND2 (122424006): G1/S-specific cyclin-D2 [K10151]
FGF23 (122424008): fibroblast growth factor 23 [K22428]
NTF3 (122424015): neurotrophin-3 isoform X1 [K04356]
FGF6 (122424018): fibroblast growth factor 6 [K04358]
EGFR (122424243): epidermal growth factor receptor [K04361; EC 2.7.10.1]
MAGI1 (122424302): membrane-associated guanylate kinase, WW and PDZ domain-containing protein 1 isoform X1 [K05631]
ITGA9 (122424328): integrin alpha-9 [K06585]
122424462: laminin, beta 2 [K06243]
122424593: laminin, beta 2 [K06243]
PRKCA (122424748): protein kinase C alpha type isoform X1 [K02677; EC 2.7.11.13]
RAF1 (122425059): RAF proto-oncogene serine/threonine-protein kinase isoform X1 [K04366; EC 2.7.11.1]
122425446: 40S ribosomal protein S6-like [K02991]
122425560: 40S ribosomal protein S6-like [K02991]
LAMA3 (122425623): laminin subunit alpha-3 isoform X1 [K06240]
122425744: 40S ribosomal protein S6 [K02991]
LAMA1 (122425783): laminin subunit alpha-1 [K05637]
PHLPP1 (122425797): PH domain leucine-rich repeat-containing protein phosphatase 1 isoform X1 [K16340; EC 3.1.3.16]
BCL2 (122425862): apoptosis regulator Bcl-2 isoform X1 [K02161]
COL4A3 (122426125): collagen alpha-3(IV) chain [K06237]
EIF4E2 (122426266): eukaryotic translation initiation factor 4E type 2 isoform X1 [K03259]
EPHA2 (122426316): ephrin type-A receptor 2 [K05103; EC 2.7.10.1]
COL4A4 (122426397): collagen alpha-4(IV) chain isoform X1 [K06237]
FN1 (122426410): fibronectin isoform X1 [K05717]
ERBB4 (122426466): receptor tyrosine-protein kinase ErbB-4 isoform X1 [K05085; EC 2.7.10.1]
CREB1 (122426833): cyclic AMP-responsive element-binding protein 1 isoform X1 [K05870]
IRS1 (122426865): insulin receptor substrate 1 [K16172]
ERBB3 (122427060): receptor tyrosine-protein kinase ErbB-3 [K05084; EC 2.7.10.1]
122427080: E3 ubiquitin-protein ligase Mdm2 isoform X1 [K06643; EC 2.3.2.27]
ITGA5 (122427124): integrin alpha-5 [K06484]
KITLG (122427126): kit ligand isoform X1 [K05461]
NR4A1 (122427135): nuclear receptor subfamily 4 group A member 1 [K04465]
COL2A1 (122427141): collagen alpha-1(II) chain isoform X1 [K19719]
EIF4B (122427209): eukaryotic translation initiation factor 4B isoform X1 [K03258]
CDK4 (122427215): cyclin-dependent kinase 4 [K02089; EC 2.7.11.22]
ITGB7 (122427252): integrin beta-7 [K06590]
CDK2 (122427513): cyclin-dependent kinase 2 isoform X1 [K02206; EC 2.7.11.22]
122427662: heat shock protein HSP 90-alpha-like [K04079]
ITGA7 (122427802): integrin alpha-7 isoform X1 [K06583]
PDGFRA (122427991): platelet-derived growth factor receptor alpha isoform X1 [K04363; EC 2.7.10.1]
EREG (122428017): proepiregulin [K09784]
FGFR3 (122428025): fibroblast growth factor receptor 3 isoform X1 [K05094; EC 2.7.10.1]
KDR (122428068): vascular endothelial growth factor receptor 2 isoform X1 [K05098; EC 2.7.10.1]
KIT (122428200): mast/stem cell growth factor receptor Kit isoform X1 [K05091; EC 2.7.10.1]
AREG (122428214): amphiregulin [K09782]
FGF5 (122428216): fibroblast growth factor 5 [K04358]
PPP2R2C (122428377): protein phosphatase 2, regulatory subunit B, gamma isoform X1 [K04354]
IFNAR1 (122428739): interferon alpha/beta receptor 1 isoform X1 [K05130]
IFNAR2 (122428743): interferon alpha/beta receptor 2 isoform X1 [K05131]
PPP2R5D (122429142): serine/threonine-protein phosphatase 2A 56 kDa regulatory subunit delta isoform [K11584]
HSP90AB1 (122429164): heat shock protein HSP 90-beta [K04079]
122429197: prolactin isoform X1 [K05439]
122429220: placental prolactin-related protein 3-like [K05439]
122429221: placental prolactin-related protein 3-like [K05439]
122429249: serine/threonine-protein phosphatase 2A 55 kDa regulatory subunit B alpha isoform-like [K04354]
TNXB (122429307): tenascin-X isoform X1 [K06252]
ATF6B (122429308): cyclic AMP-dependent transcription factor ATF-6 beta isoform X1 [K09049]
CCND3 (122429373): G1/S-specific cyclin-D3 isoform X1 [K10152]
VEGFA (122429439): vascular endothelial growth factor A isoform X1 [K05448]
122429565: chorionic somatomammotropin hormone 1-like isoform X1 [K05439]
122429567: placental prolactin-related protein 3-like [K05439]
122429568: placental prolactin-related protein 3-like [K05439]
122429569: chorionic somatomammotropin hormone 2-like [K05439]
122429627: placental prolactin-related protein 3-like [K05439]
122429646: chorionic somatomammotropin hormone 2-like [K05439]
122429670: placental prolactin-related protein 3-like [K05439]
122429675: placental prolactin-related protein 1-like [K05439]
122429699: placental prolactin-related protein 3-like [K05439]
122429740: chorionic somatomammotropin hormone 2-like [K05439]
122429741: placental prolactin-related protein 3-like [K05439]
122429742: placental prolactin-related protein 1-like [K05439]
CDKN1A (122429747): cyclin-dependent kinase inhibitor 1 [K06625]
122429748: placental prolactin-related protein 3-like [K05439]
122429749: placental prolactin-related protein 1-like [K05439]
122429770: placental prolactin-related protein 3-like [K05439]
122429797: placental prolactin-related protein 3-like [K05439]
122429800: placental prolactin-related protein 4-like [K05439]
122429823: placental prolactin-related protein 3-like [K05439]
122429838: placental prolactin-related protein 3-like [K05439]
HRAS (122430591): GTPase HRas isoform X1 [K02833]
GNG3 (122430600): guanine nucleotide-binding protein G(I)/G(S)/G(O) subunit gamma-3 [K04540]
RELA (122430633): transcription factor p65 isoform X1 [K04735]
BAD (122430652): bcl2-associated agonist of cell death [K02158]
CCND1 (122430666): G1/S-specific cyclin-D1 isoform X1 [K04503]
VEGFB (122430796): vascular endothelial growth factor B isoform X1 [K16858]
RPS6KB2 (122430962): ribosomal protein S6 kinase beta-2 isoform X1 [K04688; EC 2.7.11.1]
IGF2 (122430978): insulin-like growth factor II isoform X1 [K13769]
INS (122430981): insulin [K04526]
PPP2R5B (122431123): serine/threonine-protein phosphatase 2A 56 kDa regulatory subunit beta isoform [K11584]
FGF3 (122431192): fibroblast growth factor 3 [K04358]
FGF19 (122431275): fibroblast growth factor 19 [K22603]
CHRM1 (122431344): muscarinic acetylcholine receptor M1 [K04129]
FGF4 (122431410): fibroblast growth factor 4 [K04358]
FGF17 (122431666): fibroblast growth factor 17 isoform X1 [K04358]
GNG10 (122431738): guanine nucleotide-binding protein G(I)/G(S)/G(O) subunit gamma-10 isoform X1 [K04545]
TNC (122431749): tenascin isoform X1 [K06252]
SYK (122431765): tyrosine-protein kinase SYK isoform X1 [K05855; EC 2.7.10.2]
NTRK2 (122431778): BDNF/NT-3 growth factors receptor isoform X1 [K04360; EC 2.7.10.1]
NTRK1 (122431869): high affinity nerve growth factor receptor isoform X1 [K03176; EC 2.7.10.1]
TLR4 (122431924): toll-like receptor 4 [K10160]
PPP2R2A (122431987): serine/threonine-protein phosphatase 2A 55 kDa regulatory subunit B alpha isoform isoform X1 [K04354]
LPAR1 (122432004): lysophosphatidic acid receptor 1 [K04289]
VEGFC (122432225): vascular endothelial growth factor C [K05449]
FGFR1 (122432228): fibroblast growth factor receptor 1 isoform X1 [K04362; EC 2.7.10.1]
PPP2CB (122432467): serine/threonine-protein phosphatase 2A catalytic subunit beta isoform isoform X1 [K04382; EC 3.1.3.16]
FGF20 (122432473): fibroblast growth factor 20 [K04358]
EIF4EBP1 (122432485): eukaryotic translation initiation factor 4E-binding protein 1 [K07205]
ANGPT2 (122432503): angiopoietin-2 [K05466]
THBS3 (122432589): thrombospondin-3 [K04659]
IKBKB (122432633): inhibitor of nuclear factor kappa-B kinase subunit beta isoform X1 [K07209; EC 2.7.11.10]
EFNA1 (122432667): ephrin-A1 [K05462]
EFNA3 (122432713): ephrin-A3 isoform X1 [K05462]
EFNA4 (122432722): ephrin-A4 isoform X1 [K05462]
PDPK1 (122432732): 3-phosphoinositide-dependent protein kinase 1 [K06276; EC 2.7.11.1]
GNG13 (122432790): guanine nucleotide-binding protein G(I)/G(S)/G(O) subunit gamma-13 isoform X1 [K04547]
IL4R (122432797): interleukin-4 receptor subunit alpha [K05071]
GNB2 (122432849): guanine nucleotide-binding protein G(I)/G(S)/G(T) subunit beta-2 [K04537]
IL6R (122432986): interleukin-6 receptor subunit alpha [K05055]
MAPK3 (122433033): mitogen-activated protein kinase 3 [K04371; EC 2.7.11.24]
122433037: 40S ribosomal protein S6-like [K02991]
YWHAG (122433054): 14-3-3 protein gamma [K16198]
PDGFA (122433132): platelet-derived growth factor subunit A isoform X1 [K04359]
CD19 (122433155): B-lymphocyte antigen CD19 [K06465]
MLST8 (122433215): target of rapamycin complex subunit LST8 [K08266]
CREB3L4 (122433265): cyclic AMP-responsive element-binding protein 3-like protein 4 isoform X1 [K09048]
TSC2 (122433316): tuberin isoform X1 [K07207]
CRTC2 (122433317): CREB-regulated transcription coactivator 2 isoform X1 [K16333]
RAC1 (122433321): ras-related C3 botulinum toxin substrate 1 isoform X1 [K04392]
EPO (122433436): erythropoietin [K05437]
ITGA10 (122433693): integrin alpha-10 isoform X1 [K06586]
THBS2 (122433890): thrombospondin-2 [K04659]
LAMA2 (122434014): laminin subunit alpha-2 isoform X1 [K05637]
SGK1 (122434060): serine/threonine-protein kinase Sgk1 isoform X1 [K13302; EC 2.7.11.1]
MYB (122434129): transcriptional activator Myb isoform X1 [K09420]
122434130: 40S ribosomal protein S6-like [K02991]
MCL1 (122434328): induced myeloid leukemia cell differentiation protein Mcl-1 [K02539]
IL3RA (122434356): interleukin-3 receptor subunit alpha isoform X1 [K04737]
COL4A6 (122434442): collagen alpha-6(IV) chain isoform X1 [K06237]
IKBKG (122434540): NF-kappa-B essential modulator isoform X1 [K07210]
IL2RG (122434652): cytokine receptor common subunit gamma [K05070]
122434723: serine/threonine-protein phosphatase 2A regulatory subunit B'' subunit beta-like [K11583]
VEGFD (122434746): vascular endothelial growth factor D [K05449]
THEM4 (122434847): acyl-coenzyme A thioesterase THEM4 isoform X1 [K16339; EC 3.1.2.2]
COL4A5 (122435152): collagen alpha-5(IV) chain isoform X1 [K06237]
MTCP1 (122435210): protein p13 MTCP-1 [K16837]
122435267: endoplasmin-like [K09487]
LPAR4 (122435397): lysophosphatidic acid receptor 4 [K04275]
122435407: 14-3-3 protein theta-like [K16197]
122435408: 14-3-3 protein theta-like [K16197]
NGF (122435827): beta-nerve growth factor isoform X1 [K02582]
FGF16 (122435907): fibroblast growth factor 16 [K04358]
122435910: serine/threonine-protein phosphatase 2A 65 kDa regulatory subunit A alpha isoform-like [K03456]
NRAS (122435924): GTPase NRas [K07828]
CSF1 (122436569): macrophage colony-stimulating factor 1 isoform X1 [K05453]
GRB2 (122436698): growth factor receptor-bound protein 2 [K04364]
PKN2 (122436723): serine/threonine-protein kinase N2 isoform X1 [K23691; EC 2.7.11.13]
LPAR3 (122436761): lysophosphatidic acid receptor 3 [K04294]
GNG5 (122436768): guanine nucleotide-binding protein G(I)/G(S)/G(O) subunit gamma-5 [K04542]
ITGB4 (122436836): integrin beta-4 isoform X1 [K06525]
JAK1 (122436869): tyrosine-protein kinase JAK1 [K11217; EC 2.7.10.2]
PRKAA2 (122436917): 5'-AMP-activated protein kinase catalytic subunit alpha-2 isoform X1 [K07198; EC 2.7.11.31]
PIK3R3 (122437038): phosphatidylinositol 3-kinase regulatory subunit gamma isoform X1 [K02649]
ARTN (122437089): artemin isoform X1 [K25415]
COL9A2 (122437161): collagen alpha-2(IX) chain [K08131]
CSF3R (122437214): granulocyte colony-stimulating factor receptor isoform X1 [K05061]
COL6A3 (122437292): collagen alpha-3(VI) chain isoform X1 [K06238]
CDK6 (122438094): cyclin-dependent kinase 6 [K02091; EC 2.7.11.22]
GNG11 (122438100): guanine nucleotide-binding protein G(I)/G(S)/G(O) subunit gamma-11 [K04546]
COL1A2 (122438102): collagen alpha-2(I) chain isoform X1 [K06236]
ITGB8 (122438189): integrin beta-8 [K06591]
IL6 (122438196): interleukin-6 [K05405]
RPTOR (122438212): regulatory-associated protein of mTOR isoform X1 [K07204]
HGF (122438250): hepatocyte growth factor isoform X1 [K05460]
MAGI2 (122438258): LOW QUALITY PROTEIN: membrane-associated guanylate kinase, WW and PDZ domain-containing protein 2 [K05629]
RELN (122438288): reelin isoform X1 [K06249; EC 3.4.21.-]
PIK3CG (122438308): phosphatidylinositol 4,5-bisphosphate 3-kinase catalytic subunit gamma isoform [K21289; EC 2.7.1.153]
LAMB1 (122438320): laminin subunit beta-1 [K05636]
LAMB4 (122438321): LOW QUALITY PROTEIN: laminin subunit beta-4 [K06245]
MET (122438342): hepatocyte growth factor receptor isoform X1 [K05099; EC 2.7.10.1]
CREB5 (122438446): cyclic AMP-responsive element-binding protein 5 isoform X1 [K09047]
CHRM2 (122438688): muscarinic acetylcholine receptor M2 [K04130]
CREB3L2 (122438693): cyclic AMP-responsive element-binding protein 3-like protein 2 [K09048]
RHEB (122438889): GTP-binding protein Rheb [K07208]
EIF4E1B (122439269): eukaryotic translation initiation factor 4E type 1B [K03259]
122439278: interleukin-3-like [K04736]
IL4 (122439281): interleukin-4 [K05430]
EPOR (122439299): erythropoietin receptor [K05079]
EFNA5 (122439478): ephrin-A5 isoform X1 [K05462]
122439570: 40S ribosomal protein S6-like [K02991]
122439586: 40S ribosomal protein S6-like isoform X1 [K02991]
122439621: somatotropin [K05438]
PDGFRB (122439706): platelet-derived growth factor receptor beta isoform X1 [K05089; EC 2.7.10.1]
CSF1R (122439712): macrophage colony-stimulating factor 1 receptor isoform X1 [K05090; EC 2.7.10.1]
PPP2R2B (122439750): serine/threonine-protein phosphatase 2A 55 kDa regulatory subunit B beta isoform isoform X1 [K04354]
FGF1 (122439770): fibroblast growth factor 1 isoform X1 [K18496]
PPP2CA (122439917): serine/threonine-protein phosphatase 2A catalytic subunit alpha isoform [K04382; EC 3.1.3.16]
EFNA2 (122439964): ephrin-A2 [K05462]
ITGB3 (122439965): integrin beta-3 [K06493]
122440004: 40S ribosomal protein S6 [K02991]
FGFR4 (122440044): fibroblast growth factor receptor 4 isoform X1 [K05095; EC 2.7.10.1]
GNG7 (122440215): guanine nucleotide-binding protein G(I)/G(S)/G(O) subunit gamma-7 [K04543]
122440231: dual specificity mitogen-activated protein kinase kinase 2-like [K04369; EC 2.7.12.2]
CREB3L3 (122440234): cyclic AMP-responsive element-binding protein 3-like protein 3 isoform X1 [K09048]
NRTN (122440279): neurturin [K25414]
PSPN (122440295): persephin [K25416]
INSR (122440366): insulin receptor isoform X1 [K04527; EC 2.7.10.1]
CDC37 (122440424): hsp90 co-chaperone Cdc37 [K09554]
ITGA2B (122440505): integrin alpha-IIb isoform X1 [K06476]
PKN1 (122440557): serine/threonine-protein kinase N1 isoform X1 [K06071; EC 2.7.11.13]
FLT4 (122440569): vascular endothelial growth factor receptor 3 isoform X1 [K05097; EC 2.7.10.1]
JAK3 (122440727): tyrosine-protein kinase JAK3 isoform X1 [K11218; EC 2.7.10.2]
G6PC3 (122440738): glucose-6-phosphatase 3 isoform X1 [K01084; EC 3.1.3.9]
PIK3R2 (122440740): LOW QUALITY PROTEIN: phosphatidylinositol 3-kinase regulatory subunit beta [K02649]
COMP (122440769): thrombospondin 2/3/4/5 [K04659]
LPAR2 (122440799): lysophosphatidic acid receptor 2 isoform X1 [K04291]
122440910: dual specificity mitogen-activated protein kinase kinase 2-like [K04369; EC 2.7.12.2]
BRCA1 (122441015): breast cancer type 1 susceptibility protein isoform X1 [K10605; EC 2.3.2.27]
G6PC1 (122441335): glucose-6-phosphatase catalytic subunit 1 isoform X1 [K01084; EC 3.1.3.9]
BCL2L11 (122441336): bcl-2-like protein 11 isoform X1 [K16341]
122441342: bcl-2-like protein 1 [K04570]
TGFA (122441530): protransforming growth factor alpha isoform X1 [K08774]
SOS1 (122441591): son of sevenless homolog 1 isoform X1 [K03099]
YWHAQ (122442084): 14-3-3 protein theta [K16197]
PKN3 (122442228): serine/threonine-protein kinase N3 isoform X1 [K23692; EC 2.7.11.13]
LAMC3 (122442281): laminin subunit gamma-3 isoform X1 [K06247]
122442295: LOW QUALITY PROTEIN: fibroblast growth factor receptor 3-like [K05094; EC 2.7.10.1]
TSC1 (122442300): hamartin isoform X1 [K07206]
RXRA (122442371): retinoic acid receptor RXR-alpha isoform X1 [K08524]
F2R (122442989): proteinase-activated receptor 1 [K03914]
THBS4 (122443019): thrombospondin-4 [K04659]
GNGT2 (122443021): guanine nucleotide-binding protein G(I)/G(S)/G(O) subunit gamma-T2 [K04549]
MAP2K1 (122443062): dual specificity mitogen-activated protein kinase kinase 1 isoform X1 [K04368; EC 2.7.12.2]
NGFR (122443065): tumor necrosis factor receptor superfamily member 16 [K02583]
ITGA11 (122443085): integrin alpha-11 [K06587]
ITGA3 (122443161): integrin alpha-3 [K06482]
PCK2 (122443177): phosphoenolpyruvate carboxykinase [GTP], mitochondrial [K01596; EC 4.1.1.32]
COL1A1 (122443199): collagen alpha-1(I) chain isoform X1 [K06236]
CHAD (122443359): chondroadherin [K06248]
THBS1 (122443364): thrombospondin-1 isoform X1 [K16857]
SOS2 (122443464): son of sevenless homolog 2 isoform X1 [K03099]
GNG2 (122443483): guanine nucleotide-binding protein G(I)/G(S)/G(O) subunit gamma-2 [K07826]
GNB5 (122443592): guanine nucleotide-binding protein subunit beta-5 [K04539]
FGF7 (122443630): fibroblast growth factor 7 [K04358]
PPP2R5E (122443734): serine/threonine-protein phosphatase 2A 56 kDa regulatory subunit epsilon isoform isoform X1 [K11584]
PGF (122443865): placenta growth factor isoform X1 [K16859]
ITGB5 (122444653): integrin beta-5 isoform X1 [K06588]
122444818: 40S ribosomal protein S6 [K02991]
122444829: cyclic AMP-dependent transcription factor ATF-4 [K04374]
GNB4 (122444905): guanine nucleotide-binding protein subunit beta-4 [K04538]
PIK3CA (122444906): phosphatidylinositol 4,5-bisphosphate 3-kinase catalytic subunit alpha isoform [K00922; EC 2.7.1.153]
PPP2R3A (122445154): serine/threonine-protein phosphatase 2A regulatory subunit B'' subunit alpha [K11583]
122445227: 14-3-3 protein theta-like [K16197]
122445271: phosphatidylinositol 4 [K00922; EC 2.7.1.153]
PIK3R5 (122445310): phosphoinositide 3-kinase regulatory subunit 5 isoform X1 [K21290]
PIK3R6 (122445331): phosphoinositide 3-kinase regulatory subunit 6 isoform X1 [K21290]
COL6A1 (122445441): collagen alpha-1(VI) chain isoform X1 [K06238]
COL6A2 (122445442): collagen alpha-2(VI) chain isoform X1 [K06238]
COL6A6 (122445494): collagen alpha-6(VI) chain [K06238]
COL6A5 (122445496): collagen alpha-5(VI) chain isoform X1 [K06238]
GSK3B (122445589): glycogen synthase kinase-3 beta isoform X1 [K03083; EC 2.7.11.26]
TP53 (122445826): cellular tumor antigen P53 [K04451]
FGFR2 (122445860): fibroblast growth factor receptor 2 isoform X1 [K05093; EC 2.7.10.1]
CHUK (122446045): inhibitor of nuclear factor kappa-B kinase subunit alpha isoform X1 [K04467; EC 2.7.11.10]
122446047: GTPase KRas [K07827]
122446062: LOW QUALITY PROTEIN: dual specificity mitogen-activated protein kinase kinase 2-like [K04369; EC 2.7.12.2]
PIK3AP1 (122446080): phosphoinositide 3-kinase adapter protein 1 [K12230]
FGF8 (122446136): fibroblast growth factor 8 isoform X1 [K04358]
PTEN (122446193): phosphatidylinositol 3,4,5-trisphosphate 3-phosphatase and dual-specificity protein phosphatase PTEN isoform X1 [K01110; EC 3.1.3.16, 3.1.3.48, 3.1.3.67]
DDIT4 (122446421): DNA damage-inducible transcript 4 protein [K08270]
GNG4 (122446614): guanine nucleotide-binding protein G(I)/G(S)/G(O) subunit gamma-4 [K04541]
RET (122446823): proto-oncogene tyrosine-protein kinase receptor Ret [K05126; EC 2.7.10.1]
FLT1 (122447130): vascular endothelial growth factor receptor 1 [K05096; EC 2.7.10.1]
122447131: 40S ribosomal protein S6 [K02991]
122447261: mitogen-activated protein kinase 1-like [K04371; EC 2.7.11.24]
FGF9 (122447460): fibroblast growth factor 9 isoform X1 [K04358]
FLT3 (122447566): receptor-type tyrosine-protein kinase FLT3 [K05092; EC 2.7.10.1]
LPAR6 (122447604): lysophosphatidic acid receptor 6 [K04273]
COL4A2 (122447620): collagen alpha-2(IV) chain [K06237]
COL4A1 (122447621): collagen alpha-1(IV) chain [K06237]
ITGA8 (122447805): integrin alpha-8 isoform X1 [K06584]
YWHAE (122447849): 14-3-3 protein epsilon isoform X1 [K06630]
ITGB1 (122447938): integrin beta-1 isoform X1 [K05719]
YWHAB (122447948): 14-3-3 protein beta/alpha [K16197]
LAMA5 (122448122): laminin subunit alpha-5 [K06240]
IL2RA (122448159): interleukin-2 receptor subunit alpha [K05068]
COL9A3 (122448181): collagen alpha-3(IX) chain [K08131]
ANGPT4 (122448519): angiopoietin-4 isoform X1 [K05467]
VTN (122448537): vitronectin [K06251]
SGK2 (122448557): serine/threonine-protein kinase Sgk2 isoform X1 [K13303; EC 2.7.11.1]
122448567: ras-related C3 botulinum toxin substrate 1-like [K04392]
PCK1 (122448662): phosphoenolpyruvate carboxykinase, cytosolic [GTP] [K01596; EC 4.1.1.32]
BCL2L1 (122448845): bcl-2-like protein 1 [K04570]
122449331: bcl-2-like protein 1 [K04570]
CREB3L1 (122449620): cyclic AMP-responsive element-binding protein 3-like protein 1 [K09048]
PDGFD (122449654): platelet-derived growth factor D isoform X1 [K05450]
RPS6KB1 (122450141): ribosomal protein S6 kinase beta-1 isoform X1 [K04688; EC 2.7.11.1]
PPP2R1B (122450320): serine/threonine-protein phosphatase 2A 65 kDa regulatory subunit A beta isoform isoform X1 [K03456]
BDNF (122450381): LOW QUALITY PROTEIN: brain-derived neurotrophic factor [K04355]
YWHAZ (122450884): 14-3-3 protein zeta/delta [K16197]
CCNE2 (122450896): G1/S-specific cyclin-E2 isoform X1 [K06626]
122450994: serine/threonine-protein kinase Sgk3 isoform X1 [K13304; EC 2.7.11.1]
PTK2 (122451056): focal adhesion kinase 1 isoform X1 [K05725; EC 2.7.10.2]
ANGPT1 (122451126): angiopoietin-1 isoform X1 [K05465]
MYC (122451212): myc proto-oncogene protein [K04377]
IL7 (122451349): interleukin-7 isoform X1 [K05431]
TLR2 (122451361): toll-like receptor 2 [K10159]
GNB1 (122451650): guanine nucleotide-binding protein G(I)/G(S)/G(T) subunit beta-1 [K04536]
PIK3CD (122451688): phosphatidylinositol 4,5-bisphosphate 3-kinase catalytic subunit delta isoform isoform X1 [K00922; EC 2.7.1.153]
LAMC2 (122452110): laminin subunit gamma-2 [K06246]
CASP9 (122452241): caspase-9 [K04399; EC 3.4.22.62]
MTOR (122452383): serine/threonine-protein kinase mTOR [K07203; EC 2.7.11.1]
122452408: guanine nucleotide-binding protein G(I)/G(S)/G(O) subunit gamma-5-like [K04542]
FASLG (122452409): tumor necrosis factor ligand superfamily member 6 [K04389]
AKT3 (122452448): RAC-gamma serine/threonine-protein kinase isoform X1 [K04456; EC 2.7.11.1]
TNR (122452451): tenascin-R [K06252]
TNN (122452499): tenascin-N isoform X1 [K06252]
LAMC1 (122452508): laminin subunit gamma-1 [K05635]
PPP2R5A (122452515): serine/threonine-protein phosphatase 2A 56 kDa regulatory subunit alpha isoform isoform X1 [K11584]
LAMB3 (122452540): laminin subunit beta-3 [K06244]
CREB3 (122452823): cyclic AMP-responsive element-binding protein 3 isoform X1 [K09048]
RPS6 (122452832): 40S ribosomal protein S6 [K02991]
JAK2 (122452858): tyrosine-protein kinase JAK2 isoform X1 [K04447; EC 2.7.10.2]
TEK (122452906): angiopoietin-1 receptor isoform X1 [K05121; EC 2.7.10.1]
122452950: LOW QUALITY PROTEIN: interferon alpha-3-like [K05414]
122452998: interferon alpha-1-like [K05414]
122452999: interferon alpha-1-like [K05414]
122453000: interferon alpha-1-like [K05414]
122453001: interferon alpha-1 [K05414]
122453072: 14-3-3 protein zeta/delta-like [K16197]
122453073: 14-3-3 protein beta/alpha-like [K16197]
122453084: 14-3-3 protein zeta/delta-like [K16197]
122453085: 14-3-3 protein beta/alpha-like [K16197]
122453090: LOW QUALITY PROTEIN: proto-oncogene tyrosine-protein kinase receptor Ret-like [K05126; EC 2.7.10.1]
122453141: interferon alpha-1-like [K05414]
FGF2 (122453183): fibroblast growth factor 2 [K18497]
122453193: 40S ribosomal protein S6-like [K02991]
IL2 (122453281): interleukin-2 [K05429]
122453310: interferon alpha-1-like [K05414]
122453350: interferon alpha-1-like [K05414]
122453372: 14-3-3 protein zeta/delta-like [K16197]
122453373: 14-3-3 protein beta/alpha-like [K16197]
122453394: interferon beta-2-like [K05415]
122453395: interferon beta-2-like [K05415]
122453396: interferon beta-2-like [K05415]
122453397: interferon beta-2-like [K05415]
122453398: interferon beta-2 [K05415]
122453400: interferon beta-2-like [K05415]
ITGA4 (122453527): integrin alpha-4 isoform X1 [K06483]
ATF2 (122453548): cyclic AMP-dependent transcription factor ATF-2 isoform X1 [K04450]
ITGA6 (122453606): integrin alpha-6 isoform X1 [K06485]
PDGFC (122453611): platelet-derived growth factor C isoform X1 [K05450]
G6PC2 (122453709): glucose-6-phosphatase 2 isoform X1 [K01084; EC 3.1.3.9]
122453895: guanine nucleotide-binding protein G(I)/G(S)/G(O) subunit gamma-5-like [K04542]
ITGAV (122453909): integrin alpha-V isoform X1 [K06487]
ITGB6 (122453949): integrin beta-6 isoform X1 [K06589]
PRKAA1 (122454166): 5'-AMP-activated protein kinase catalytic subunit alpha-1 isoform X1 [K07198; EC 2.7.11.31]
122454175: LOW QUALITY PROTEIN: serine/threonine-protein phosphatase 2A regulatory subunit B'' subunit beta-like [K11583]
ITGA2 (122454231): integrin alpha-2 [K06481]
PRLR (122454276): prolactin receptor isoform X1 [K05081]
OSMR (122454405): oncostatin-M-specific receptor subunit beta isoform X1 [K05057]
ITGA1 (122454456): integrin alpha-1 isoform X1 [K06480]
122454463: 40S ribosomal protein S6-like [K02991]
GHR (122454465): growth hormone receptor isoform X1 [K05080]
IL7R (122454504): interleukin-7 receptor subunit alpha [K05072]
122454541: translation initiation factor 4B [K03258]
FGF10 (122454543): fibroblast growth factor 10 [K04358]
GDNF (122454583): glial cell line-derived neurotrophic factor isoform X1 [K05452]
FGF18 (122454587): fibroblast growth factor 18 [K04358]
PIK3R1 (122454626): phosphatidylinositol 3-kinase regulatory subunit alpha isoform X1 [K02649]
PPP2R5C (122454737): serine/threonine-protein phosphatase 2A 56 kDa regulatory subunit gamma isoform isoform X1 [K11584]
IGF1R (122454848): insulin-like growth factor 1 receptor isoform X1 [K05087; EC 2.7.10.1]
AKT1 (122455107): RAC-alpha serine/threonine-protein kinase [K04456; EC 2.7.11.1]
PPP2R3C (122455113): serine/threonine-protein phosphatase 2A regulatory subunit B'' subunit gamma isoform X1 [K11583]
HSP90AA1 (122455223): heat shock protein HSP 90-alpha [K04079]
TCL1B (122455282): T-cell leukemia/lymphoma protein 1B [K16836]
MAPK1 (122455309): mitogen-activated protein kinase 1 [K04371; EC 2.7.11.24]

Compounds on the reference map, across all species:
AMP; Nitric oxide; 1-Phosphatidyl-D-myo-inositol 4,5-bisphosphate; Phosphatidylinositol-3,4,5-trisphosphate

Related pathways:
Glycolysis / Gluconeogenesis; MAPK signaling pathway; ErbB signaling pathway; Chemokine signaling pathway; NF-kappa B signaling pathway; FoxO signaling pathway; Cell cycle; p53 signaling pathway; mTOR signaling pathway; Apoptosis; VEGF signaling pathway; Focal adhesion; Toll-like receptor signaling pathway; JAK-STAT signaling pathway; B cell receptor signaling pathway; Insulin signaling pathway
